Pathway: D-Amino acid metabolism - Lacinutrix neustonica
KEGG pathway lnu00470
Organism: Lacinutrix neustonica (Prokaryotes > Bacteria > Bacteroidota > Lacinutrix)
The steps and any description are KEGG's general ones. This genome's genes are matched to them by orthology.
Class: Metabolism > Metabolism of other amino acids

## Reactions
1-Pyrroline-4-hydroxy-2-carboxylate => 2,5-Dioxopentanoate. 1-Pyrroline-4-hydroxy-2-carboxylate + H2O <=> 2,5-Dioxopentanoate + Ammonia (R02280, EC 3.5.4.22). Catalysed by 1-pyrroline-4-hydroxy-2-carboxylate deaminase: N7U66_14965.
L-Arginine <=> D-Arginine (R00567, EC 5.1.1.10). Catalysed by amino-acid racemase: N7U66_01000.
L-Alanine <=> D-Alanine (R00401, EC 5.1.1.1). Catalysed by alanine racemase: alr (N7U66_12000).
D-Alanine => D-Alanyl-D-alanine. ATP + 2 D-Alanine <=> ADP + Orthophosphate + D-Alanyl-D-alanine (R01150, EC 6.3.2.4). Catalysed by D-alanine-D-alanine ligase: N7U66_07755.
L-Glutamine <=> D-Glutamine (R00579, EC 5.1.1.10). Catalysed by amino-acid racemase: N7U66_01000.
D-Glutamine => D-Glutamate. D-Glutamine + H2O <=> D-Glutamate + Ammonia (R01579, EC 3.5.1.2). Catalysed by glutaminase: N7U66_01595.
L-Glutamate <=> D-Glutamate (R00260, EC 5.1.1.3). Catalysed by glutamate racemase: murI (N7U66_09680).
L-Serine <=> D-Serine (R00589, EC 5.1.1.10). Catalysed by amino-acid racemase: N7U66_01000.
L-Ornithine <=> D-Ornithine (R00672, EC 5.1.1.10). Catalysed by amino-acid racemase: N7U66_01000.
D-Phenylalanine => Phenylpyruvate. D-Phenylalanine + H2O + Quinone <=> Phenylpyruvate + Ammonia + Hydroquinone (R01374, EC 1.4.5.1). Catalysed by D-amino-acid dehydrogenase: N7U66_14980.
L-Cysteine <=> D-Cysteine (R00903, EC 5.1.1.10). Catalysed by amino-acid racemase: N7U66_01000.
LL-2,6-Diaminoheptanedioate <=> meso-2,6-Diaminoheptanedioate (R02735, EC 5.1.1.7). Catalysed by diaminopimelate epimerase: dapF (N7U66_19860).
meso-2,6-Diaminoheptanedioate => L-Lysine. meso-2,6-Diaminoheptanedioate <=> L-Lysine + CO2 (R00451, EC 4.1.1.20). Catalysed by diaminopimelate decarboxylase: lysA (N7U66_18470).
L-Lysine <=> D-Lysine (R00460, EC 5.1.1.10). Catalysed by amino-acid racemase: N7U66_01000.
